L-arabinose degradation via L-ribulose in Flavobacterium phragmitis

Class: Carbohydrate degradation. Proteins placed by automatic annotation (unreviewed entries).

Sub-pathway: D-xylulose 5-phosphate from L-arabinose (bacterial route)
Step 1 of 3: L-arabinose isomerase (EC 5.3.1.4). Genes: araA (SAMN05216297_101351, A0A1I1KJN7)
  beta-L-arabinopyranose = L-ribulose [RHEA:14821]
Step 2 of 3: ribulokinase (EC 2.7.1.16). Genes: SAMN05216297_101349 (A0A1I1KL36)
  L-ribulose + ATP = L-ribulose 5-phosphate + ADP + H(+) [RHEA:22072]
